# Cagra.0917s0073 targets

Organism: Capsella grandiflora
Source: PlantRegMap
Method: promoter scan with the factor's binding motif, no further support

Genes with the motif in their promoter (1310):
Cagra.1225s0111, Cagra.1536s0011, Cagra.0448s0011, Cagra.1131s0003, Cagra.1725s0133, Cagra.5597s0001, Cagra.3706s0032, Cagra.24647s0001, Cagra.13359s0001, Cagra.0444s0001, Cagra.0909s0007, Cagra.4456s0016, Cagra.3373s0062, Cagra.1671s0045, Cagra.3527s0021, Cagra.0013s0004, Cagra.5017s0006, Cagra.5770s0007, Cagra.0993s0037, Cagra.1671s0065, Cagra.4482s0001, Cagra.1655s0012, Cagra.2784s0004, Cagra.2231s0022, Cagra.1696s0046,
Cagra.3924s0019, Cagra.2418s0029, Cagra.12576s0003, Cagra.0149s0009, Cagra.3366s0013, Cagra.0716s0025, Cagra.0622s0003, Cagra.1265s0001, Cagra.0824s0086, Cagra.12609s0004, Cagra.1365s0110, Cagra.0133s0120, Cagra.1268s0057, Cagra.2625s0002, Cagra.2350s0089, Cagra.2969s0009, Cagra.12914s0001, Cagra.3631s0003, Cagra.1194s0043, Cagra.3373s0016, Cagra.2117s0030, Cagra.0149s0012, Cagra.1725s0040, Cagra.0542s0011, Cagra.0542s0050,
Cagra.2064s0008, Cagra.4093s0027, Cagra.1981s0014, Cagra.0134s0005, Cagra.4031s0004, Cagra.1310s0015, Cagra.12206s0001, Cagra.2935s0010, Cagra.1111s0022, Cagra.13897s0001, Cagra.9228s0002, Cagra.0301s0002, Cagra.3652s0002, Cagra.0666s0021, Cagra.6169s0002, Cagra.2108s0001, Cagra.0568s0103, Cagra.2238s0068, Cagra.1968s0058, Cagra.0239s0020, Cagra.4082s0032, Cagra.0255s0001, Cagra.0568s0013, Cagra.0147s0068, Cagra.14988s0001,
Cagra.2337s0009, Cagra.20893s0003, Cagra.3346s0007, Cagra.2374s0047, Cagra.8649s0003, Cagra.0824s0057, Cagra.29993s0001, Cagra.2519s0043, Cagra.1822s0011, Cagra.4396s0047, Cagra.6431s0002, Cagra.26559s0001, Cagra.0228s0013, Cagra.0248s0137, Cagra.4326s0015, Cagra.2519s0032, Cagra.0345s0008, Cagra.7592s0001, Cagra.0133s0097, Cagra.5414s0016, Cagra.0239s0032, Cagra.1968s0086, Cagra.0447s0005, Cagra.1177s0001, Cagra.2238s0003,
Cagra.1671s0216, Cagra.3181s0004, Cagra.1305s0024, Cagra.0551s0011, Cagra.28253s0001, Cagra.14642s0001, Cagra.3373s0042, Cagra.2641s0008, Cagra.4845s0011, Cagra.0084s0076, Cagra.8839s0002, Cagra.0993s0099, Cagra.0549s0003, Cagra.4137s0006, Cagra.2374s0052, Cagra.6788s0002, Cagra.3388s0006, Cagra.2238s0019, Cagra.12043s0001, Cagra.0084s0019, Cagra.0179s0014, Cagra.4006s0026, Cagra.5118s0042, Cagra.0301s0075, Cagra.23824s0002,
Cagra.4003s0036, Cagra.14813s0002, Cagra.1268s0023, Cagra.3527s0023, Cagra.1194s0029, Cagra.0612s0022, Cagra.0493s0007, Cagra.4093s0029, Cagra.7865s0004, Cagra.0334s0025, Cagra.0534s0044, Cagra.18315s0005, Cagra.3782s0015, Cagra.5641s0029, Cagra.21766s0001, Cagra.1427s0010, Cagra.0796s0025, Cagra.14421s0001, Cagra.28793s0001, Cagra.4395s0015, Cagra.1655s0047, Cagra.1772s0017, Cagra.0568s0192, Cagra.0316s0023, Cagra.4273s0010,
Cagra.6420s0004, Cagra.0456s0004, Cagra.0764s0001, Cagra.0716s0046, Cagra.22929s0001, Cagra.0080s0002, Cagra.0897s0063, Cagra.7526s0006, Cagra.0664s0071, Cagra.8372s0014, Cagra.6372s0003, Cagra.4395s0190, Cagra.1383s0020, Cagra.2453s0002, Cagra.2882s0007, Cagra.4195s0008, Cagra.6013s0001, Cagra.16391s0002, Cagra.2235s0034, Cagra.3427s0006, Cagra.0434s0064, Cagra.0255s0039, Cagra.0434s0045, Cagra.1626s0018, Cagra.0096s0007,
Cagra.2453s0003, Cagra.0050s0121, Cagra.0053s0004, Cagra.1508s0018, Cagra.0050s0002, Cagra.1262s0023, Cagra.5641s0013, Cagra.2248s0026, Cagra.17308s0002, Cagra.4939s0001, Cagra.4395s0048, Cagra.3527s0003, Cagra.3807s0059, Cagra.3823s0011, Cagra.2849s0017, Cagra.2564s0003, Cagra.3696s0012, Cagra.3418s0014, Cagra.7974s0012, Cagra.0338s0015, Cagra.2418s0008, Cagra.0216s0044, Cagra.13768s0010, Cagra.0483s0030, Cagra.3356s0085,
Cagra.1968s0156, Cagra.5996s0002, Cagra.0664s0070, Cagra.6777s0003, Cagra.3392s0014, Cagra.3373s0022, Cagra.5497s0005, Cagra.4342s0001, Cagra.4395s0035, Cagra.0090s0014, Cagra.0104s0019, Cagra.1670s0007, Cagra.1914s0010, Cagra.1508s0086, Cagra.9217s0020, Cagra.16111s0007, Cagra.0605s0095, Cagra.0824s0129, Cagra.1917s0014, Cagra.1365s0020, Cagra.3166s0035, Cagra.12696s0003, Cagra.1201s0003, Cagra.2771s0012, Cagra.4701s0012,
Cagra.13847s0002, Cagra.0248s0069, Cagra.1226s0062, Cagra.7985s0001, Cagra.0316s0081, Cagra.7526s0005, Cagra.5118s0006, Cagra.2925s0033, Cagra.4273s0003, Cagra.0334s0026, Cagra.1317s0023, Cagra.10347s0001, Cagra.0799s0035, Cagra.2418s0022, Cagra.18069s0001, Cagra.7053s0005, Cagra.0562s0040, Cagra.0259s0003, Cagra.1508s0051, Cagra.2455s0001, Cagra.1364s0008, Cagra.1194s0049, Cagra.0876s0038, Cagra.0483s0077, Cagra.2369s0001,
Cagra.3501s0046, Cagra.2117s0038, Cagra.1968s0010, Cagra.0932s0003, Cagra.0690s0011, Cagra.6845s0026, Cagra.0946s0007, Cagra.7623s0005, Cagra.1508s0024, Cagra.0993s0009, Cagra.2622s0034, Cagra.0255s0012, Cagra.0605s0096, Cagra.1671s0384, Cagra.3467s0009, Cagra.3678s0002, Cagra.4395s0220, Cagra.10339s0001, Cagra.4354s0021, Cagra.0629s0019, Cagra.3802s0009, Cagra.3675s0008, Cagra.0664s0009, Cagra.1508s0030, Cagra.6617s0004,
Cagra.3954s0013, Cagra.1629s0082, Cagra.1671s0259, Cagra.3126s0020, Cagra.2567s0002, Cagra.0277s0020, Cagra.4082s0011, Cagra.2776s0012, Cagra.3267s0001, Cagra.1383s0069, Cagra.1305s0019, Cagra.0173s0011, Cagra.3802s0005, Cagra.1390s0035, Cagra.7534s0001, Cagra.9380s0005, Cagra.0716s0042, Cagra.2098s0063, Cagra.0698s0001, Cagra.15951s0001, Cagra.0860s0013, Cagra.2623s0001, Cagra.0568s0189, Cagra.3807s0061, Cagra.16341s0001,
Cagra.1914s0008, Cagra.24523s0002, Cagra.1642s0064, Cagra.4395s0102, Cagra.19320s0001, Cagra.0487s0012, Cagra.2248s0025, Cagra.7352s0007, Cagra.5494s0017, Cagra.2230s0003, Cagra.1062s0061, Cagra.10726s0017, Cagra.11587s0001, Cagra.0568s0123, Cagra.1917s0004, Cagra.1103s0002, Cagra.0179s0015, Cagra.28639s0002, Cagra.30490s0001, Cagra.4395s0170, Cagra.2383s0009, Cagra.2350s0020, Cagra.6400s0002, Cagra.25238s0001, Cagra.1961s0093,
Cagra.0434s0014, Cagra.0824s0125, Cagra.3366s0006, Cagra.0147s0005, Cagra.9490s0018, Cagra.0716s0036, Cagra.0255s0031, Cagra.0277s0027, Cagra.6263s0010, Cagra.5641s0030, Cagra.0417s0006, Cagra.0824s0028, Cagra.2197s0005, Cagra.5070s0010, Cagra.0007s0078, Cagra.0635s0039, Cagra.2350s0092, Cagra.0690s0009, Cagra.16662s0001, Cagra.28728s0001, Cagra.1582s0014, Cagra.1456s0002, Cagra.3392s0021, Cagra.6066s0006, Cagra.2542s0001,
Cagra.2240s0034, Cagra.2849s0011, Cagra.0157s0007, Cagra.4395s0103, Cagra.1671s0403, Cagra.8111s0002, Cagra.0605s0050, Cagra.2767s0003, Cagra.2420s0009, Cagra.6197s0012, Cagra.1757s0009, Cagra.0248s0013, Cagra.1390s0014, Cagra.0917s0038, Cagra.0110s0004, Cagra.4354s0005, Cagra.0551s0057, Cagra.8658s0002, Cagra.0352s0003, Cagra.1365s0106, Cagra.0316s0049, Cagra.1398s0028, Cagra.12518s0002, Cagra.2641s0016, Cagra.2494s0012,
Cagra.1561s0027, Cagra.1511s0010, Cagra.0342s0058, Cagra.3181s0019, Cagra.0402s0050, Cagra.1517s0023, Cagra.1508s0117, Cagra.29644s0001, Cagra.10175s0004, Cagra.21433s0002, Cagra.1696s0035, Cagra.9616s0005, Cagra.3434s0005, Cagra.0133s0096, Cagra.4395s0210, Cagra.1310s0014, Cagra.1365s0111, Cagra.1365s0117, Cagra.3375s0007, Cagra.0301s0094, Cagra.2198s0001, Cagra.1562s0003, Cagra.0114s0032, Cagra.2235s0036, Cagra.0716s0088,
Cagra.1742s0008, Cagra.0932s0004, Cagra.3706s0024, Cagra.1696s0036, Cagra.2098s0046, Cagra.1891s0021, Cagra.1418s0003, Cagra.1735s0008, Cagra.0418s0003, Cagra.1838s0027, Cagra.25917s0004, Cagra.0562s0051, Cagra.10726s0016, Cagra.0897s0018, Cagra.4395s0189, Cagra.0568s0183, Cagra.2494s0016, Cagra.0483s0071, Cagra.3517s0023, Cagra.4395s0073, Cagra.0664s0049, Cagra.0578s0018, Cagra.1966s0001, Cagra.0244s0002, Cagra.1561s0030,
Cagra.3501s0013, Cagra.9701s0002, Cagra.0483s0084, Cagra.0013s0003, Cagra.4395s0060, Cagra.6952s0007, Cagra.2453s0011, Cagra.0751s0033, Cagra.7042s0001, Cagra.5458s0003, Cagra.4268s0007, Cagra.3517s0015, Cagra.5647s0016, Cagra.1036s0053, Cagra.8264s0001, Cagra.0026s0032, Cagra.4348s0014, Cagra.0056s0031, Cagra.3348s0005, Cagra.0891s0088, Cagra.0301s0005, Cagra.5950s0006, Cagra.13237s0001, Cagra.0418s0001, Cagra.6617s0003,
Cagra.2961s0039, Cagra.10304s0007, Cagra.1696s0029, Cagra.5647s0049, Cagra.1365s0107, Cagra.0301s0085, Cagra.8444s0001, Cagra.1466s0001, Cagra.1508s0098, Cagra.1968s0045, Cagra.3348s0006, Cagra.0147s0004, Cagra.20753s0001, Cagra.27441s0001, Cagra.3501s0014, Cagra.2675s0001, Cagra.1398s0027, Cagra.2519s0001, Cagra.1626s0049, Cagra.0301s0040, Cagra.2240s0044, Cagra.3744s0012, Cagra.5494s0016, Cagra.5235s0001, Cagra.18315s0001,
Cagra.0239s0015, Cagra.1587s0001, Cagra.23892s0001, Cagra.2969s0007, Cagra.1838s0029, Cagra.2527s0002, Cagra.4395s0078, Cagra.0635s0036, Cagra.8477s0009, Cagra.1398s0040, Cagra.0894s0010, Cagra.1383s0014, Cagra.3132s0024, Cagra.2374s0048, Cagra.0084s0083, Cagra.4915s0001, Cagra.0154s0021, Cagra.10427s0022, Cagra.1752s0001, Cagra.0147s0067, Cagra.0925s0032, Cagra.1225s0099, Cagra.10922s0001, Cagra.15036s0018, Cagra.2495s0025,
Cagra.0493s0020, Cagra.7750s0001, Cagra.0853s0001, Cagra.0196s0005, Cagra.27189s0001, Cagra.2350s0094, Cagra.10840s0009, Cagra.0288s0012, Cagra.0917s0022, Cagra.0248s0068, Cagra.6652s0001, Cagra.0084s0089, Cagra.0154s0019, Cagra.21181s0002, Cagra.8284s0003, Cagra.2897s0023, Cagra.0316s0003, Cagra.0853s0007, Cagra.4734s0005, Cagra.0946s0023, Cagra.15831s0001, Cagra.2350s0106, Cagra.2350s0095, Cagra.20532s0001, Cagra.0567s0001,
Cagra.15036s0009, Cagra.1097s0003, Cagra.0380s0064, Cagra.2519s0015, Cagra.0897s0019, Cagra.0007s0053, Cagra.25917s0013, Cagra.0301s0105, Cagra.2179s0030, Cagra.5742s0010, Cagra.3517s0012, Cagra.12518s0001, Cagra.1043s0042, Cagra.1838s0028, Cagra.23315s0001, Cagra.2622s0011, Cagra.12076s0008, Cagra.2306s0019, Cagra.5478s0004, Cagra.1131s0023, Cagra.4243s0003, Cagra.0712s0040, Cagra.0434s0038, Cagra.1561s0025, Cagra.0090s0010,
Cagra.0133s0040, Cagra.3308s0001, Cagra.0068s0004, Cagra.26960s0001, Cagra.7526s0010, Cagra.1269s0002, Cagra.6133s0024, Cagra.2007s0016, Cagra.0120s0002, Cagra.4701s0011, Cagra.20595s0001, Cagra.8407s0002, Cagra.0327s0005, Cagra.1968s0113, Cagra.0147s0029, Cagra.0483s0027, Cagra.1707s0005, Cagra.0334s0022, Cagra.1696s0042, Cagra.1655s0063, Cagra.3166s0076, Cagra.3517s0036, Cagra.2117s0013, Cagra.0301s0065, Cagra.2636s0007,
Cagra.4082s0007, Cagra.2611s0002, Cagra.4909s0044, Cagra.0026s0006, Cagra.0334s0002, Cagra.0891s0001, Cagra.26471s0001, Cagra.18565s0001, Cagra.4824s0004, Cagra.3132s0027, Cagra.3807s0004, Cagra.3631s0004, Cagra.1671s0237, Cagra.1261s0013, Cagra.4734s0004, Cagra.23063s0003, Cagra.0753s0038, Cagra.0926s0052, Cagra.1968s0130, Cagra.1365s0004, Cagra.9566s0005, Cagra.1562s0002, Cagra.19062s0002, Cagra.0844s0050, Cagra.0946s0008,
Cagra.0484s0001, Cagra.0248s0102, Cagra.4690s0001, Cagra.24836s0001, Cagra.1111s0004, Cagra.2637s0016, Cagra.1080s0020, Cagra.1136s0016, Cagra.0345s0002, Cagra.0664s0081, Cagra.3371s0001, Cagra.0906s0023, Cagra.8248s0005, Cagra.0664s0078, Cagra.1671s0009, Cagra.0084s0075, Cagra.0726s0001, Cagra.0799s0114, Cagra.3375s0003, Cagra.1696s0030, Cagra.0228s0002, Cagra.12398s0006, Cagra.0578s0077, Cagra.0248s0011, Cagra.2673s0001,
Cagra.0062s0007, Cagra.12977s0001, Cagra.3356s0060, Cagra.8966s0001, Cagra.1972s0003, Cagra.1336s0018, Cagra.3542s0003, Cagra.7094s0015, Cagra.0050s0120, Cagra.1136s0003, Cagra.8942s0001, Cagra.0799s0067, Cagra.2238s0039, Cagra.2315s0003, Cagra.0926s0028, Cagra.0612s0049, Cagra.4909s0009, Cagra.1225s0078, Cagra.1561s0024, Cagra.0796s0003, Cagra.0716s0005, Cagra.2098s0057, Cagra.1968s0145, Cagra.1517s0002, Cagra.0110s0009,
Cagra.0993s0043, Cagra.3517s0022, Cagra.0450s0020, Cagra.1085s0009, Cagra.0993s0029, Cagra.2374s0020, Cagra.5646s0001, Cagra.2098s0022, Cagra.6019s0002, Cagra.14923s0001, Cagra.2238s0075, Cagra.0026s0017, Cagra.4395s0126, Cagra.0684s0032, Cagra.0534s0024, Cagra.2240s0015, Cagra.10304s0006, Cagra.0301s0112, Cagra.0117s0006, Cagra.2692s0023, Cagra.2636s0001, Cagra.4727s0001, Cagra.30350s0001, Cagra.0430s0003, Cagra.0255s0013,
Cagra.0925s0050, Cagra.0932s0005, Cagra.1777s0035, Cagra.2117s0059, Cagra.0551s0034, Cagra.1986s0006, Cagra.9801s0005, Cagra.5249s0002, Cagra.3957s0014, Cagra.4396s0019, Cagra.2346s0009, Cagra.12428s0006, Cagra.0946s0001, Cagra.4239s0002, Cagra.16111s0006, Cagra.2129s0014, Cagra.1508s0064, Cagra.3373s0043, Cagra.4698s0001, Cagra.2350s0006, Cagra.1189s0047, Cagra.7974s0013, Cagra.2407s0003, Cagra.17175s0002, Cagra.1268s0018,
Cagra.22019s0001, Cagra.17308s0005, Cagra.0495s0030, Cagra.0906s0026, Cagra.0430s0018, Cagra.1410s0003, Cagra.0050s0084, Cagra.1317s0027, Cagra.1968s0146, Cagra.5497s0023, Cagra.6594s0014, Cagra.12428s0010, Cagra.2519s0028, Cagra.7623s0004, Cagra.4395s0157, Cagra.2192s0008, Cagra.0434s0052, Cagra.0334s0021, Cagra.16662s0002, Cagra.2374s0067, Cagra.5414s0004, Cagra.2007s0006, Cagra.1671s0003, Cagra.3126s0018, Cagra.0878s0004,
Cagra.9356s0001, Cagra.5497s0020, Cagra.2238s0031, Cagra.0799s0031, Cagra.0894s0014, Cagra.15171s0002, Cagra.4003s0005, Cagra.1961s0096, Cagra.0450s0006, Cagra.13099s0001, Cagra.0917s0065, Cagra.4415s0001, Cagra.11546s0001, Cagra.17341s0002, Cagra.19122s0001, Cagra.2519s0033, Cagra.0569s0001, Cagra.0834s0054, Cagra.1508s0052, Cagra.1398s0033, Cagra.0026s0050, Cagra.1595s0012, Cagra.1472s0007, Cagra.4440s0013, Cagra.0255s0029,
Cagra.0114s0067, Cagra.0316s0073, Cagra.0410s0005, Cagra.8563s0002, Cagra.1390s0004, Cagra.4395s0224, Cagra.6011s0010, Cagra.0964s0004, Cagra.0430s0011, Cagra.12398s0003, Cagra.0751s0016, Cagra.0090s0024, Cagra.4238s0002, Cagra.5650s0001, Cagra.14044s0003, Cagra.0450s0018, Cagra.3501s0148, Cagra.2905s0005, Cagra.0568s0184, Cagra.11928s0002, Cagra.6677s0011, Cagra.1981s0041, Cagra.15853s0001, Cagra.0050s0069, Cagra.5742s0014,
Cagra.3517s0035, Cagra.3954s0005, Cagra.1317s0057, Cagra.0906s0017, Cagra.0338s0025, Cagra.1671s0219, Cagra.0244s0009, Cagra.5494s0001, Cagra.0891s0043, Cagra.2968s0010, Cagra.1367s0001, Cagra.4031s0055, Cagra.1504s0055, Cagra.0154s0037, Cagra.9490s0006, Cagra.2238s0067, Cagra.8472s0002, Cagra.1671s0106, Cagra.0926s0065, Cagra.0402s0051, Cagra.2350s0076, Cagra.2564s0024, Cagra.1504s0042, Cagra.7712s0002, Cagra.1365s0033,
Cagra.25895s0002, Cagra.20715s0001, Cagra.1111s0020, Cagra.2117s0062, Cagra.5224s0001, Cagra.0069s0006, Cagra.6133s0010, Cagra.2238s0008, Cagra.2098s0015, Cagra.1103s0009, Cagra.6254s0045, Cagra.4399s0012, Cagra.5198s0004, Cagra.2235s0017, Cagra.0846s0013, Cagra.1261s0019, Cagra.4235s0002, Cagra.1952s0026, Cagra.6849s0004, Cagra.0897s0020, Cagra.1533s0003, Cagra.1365s0034, Cagra.1671s0217, Cagra.0003s0028, Cagra.8839s0001,
Cagra.6952s0017, Cagra.1195s0020, Cagra.1636s0007, Cagra.0612s0041, Cagra.16484s0001, Cagra.0062s0028, Cagra.0888s0012, Cagra.7865s0019, Cagra.0558s0016, Cagra.12114s0001, Cagra.3954s0024, Cagra.0805s0010, Cagra.1659s0006, Cagra.12804s0006, Cagra.4491s0011, Cagra.0824s0062, Cagra.4326s0005, Cagra.8996s0011, Cagra.0712s0014, Cagra.1968s0140, Cagra.0248s0094, Cagra.0596s0052, Cagra.2233s0002, Cagra.4395s0135, Cagra.1508s0019,
Cagra.6133s0011, Cagra.4396s0054, Cagra.0764s0007, Cagra.23981s0002, Cagra.1968s0062, Cagra.0027s0015, Cagra.3356s0005, Cagra.0005s0008, Cagra.0255s0032, Cagra.11386s0001, Cagra.1782s0001, Cagra.0062s0043, Cagra.1216s0007, Cagra.0043s0005, Cagra.29743s0002, Cagra.1671s0112, Cagra.4395s0129, Cagra.6925s0001, Cagra.16701s0001, Cagra.15225s0003, Cagra.1626s0015, Cagra.11433s0001, Cagra.1822s0013, Cagra.1742s0030, Cagra.2117s0050,
Cagra.3517s0003, Cagra.3527s0013, Cagra.1671s0395, Cagra.13768s0015, Cagra.0007s0064, Cagra.0690s0014, Cagra.2692s0031, Cagra.1226s0027, Cagra.20583s0001, Cagra.5249s0004, Cagra.0450s0025, Cagra.0301s0093, Cagra.0495s0034, Cagra.1195s0019, Cagra.4190s0011, Cagra.3418s0008, Cagra.9128s0005, Cagra.0096s0073, Cagra.0917s0064, Cagra.0248s0016, Cagra.4909s0046, Cagra.0001s0014, Cagra.0410s0014, Cagra.2117s0057, Cagra.1261s0007,
Cagra.18121s0005, Cagra.0154s0013, Cagra.0612s0062, Cagra.2240s0039, Cagra.0003s0025, Cagra.0824s0085, Cagra.1317s0052, Cagra.4006s0014, Cagra.5641s0028, Cagra.3217s0004, Cagra.1629s0033, Cagra.1232s0006, Cagra.1131s0002, Cagra.0050s0028, Cagra.2314s0007, Cagra.2969s0008, Cagra.25489s0010, Cagra.4701s0010, Cagra.1209s0005, Cagra.5862s0012, Cagra.0605s0007, Cagra.0068s0013, Cagra.4497s0012, Cagra.0345s0004, Cagra.0824s0053,
Cagra.0897s0007, Cagra.3181s0014, Cagra.0342s0033, Cagra.3553s0002, Cagra.1968s0129, Cagra.1317s0051, Cagra.0248s0134, Cagra.3706s0009, Cagra.14571s0010, Cagra.5497s0009, Cagra.18992s0002, Cagra.0076s0002, Cagra.3325s0008, Cagra.4395s0225, Cagra.5118s0031, Cagra.1225s0080, Cagra.2961s0040, Cagra.1522s0001, Cagra.2281s0014, Cagra.9781s0002, Cagra.0277s0029, Cagra.2097s0018, Cagra.0026s0003, Cagra.0380s0047, Cagra.4326s0003,
Cagra.1642s0005, Cagra.0686s0026, Cagra.1968s0115, Cagra.0568s0146, Cagra.1131s0027, Cagra.2098s0014, Cagra.7090s0001, Cagra.0824s0063, Cagra.2692s0019, Cagra.1968s0069, Cagra.6952s0013, Cagra.27435s0001, Cagra.1725s0035, Cagra.0084s0042, Cagra.1613s0004, Cagra.5458s0001, Cagra.10221s0023, Cagra.0686s0061, Cagra.3501s0096, Cagra.1671s0404, Cagra.4909s0050, Cagra.1508s0025, Cagra.15150s0003, Cagra.22929s0002, Cagra.1264s0013,
Cagra.0316s0018, Cagra.5627s0002, Cagra.0342s0022, Cagra.6170s0019, Cagra.6400s0007, Cagra.0551s0053, Cagra.1772s0014, Cagra.5346s0002, Cagra.2438s0032, Cagra.3745s0003, Cagra.1696s0021, Cagra.0926s0038, Cagra.0605s0107, Cagra.2179s0013, Cagra.0352s0021, Cagra.30114s0001, Cagra.3807s0047, Cagra.3501s0112, Cagra.15036s0034, Cagra.6748s0006, Cagra.0701s0030, Cagra.2882s0005, Cagra.6456s0003, Cagra.2381s0019, Cagra.3954s0015,
Cagra.3109s0002, Cagra.3631s0018, Cagra.2506s0003, Cagra.7937s0002, Cagra.5163s0005, Cagra.1427s0008, Cagra.3132s0025, Cagra.1850s0023, Cagra.1961s0082, Cagra.0558s0005, Cagra.1194s0040, Cagra.4247s0012, Cagra.8320s0001, Cagra.4849s0002, Cagra.1968s0043, Cagra.3744s0009, Cagra.0062s0010, Cagra.1626s0004, Cagra.1562s0030, Cagra.2675s0005, Cagra.14132s0001, Cagra.13596s0005, Cagra.3181s0007, Cagra.1378s0004, Cagra.10427s0039,
Cagra.1655s0044, Cagra.10937s0001, Cagra.2849s0016, Cagra.5414s0029, Cagra.0569s0016, Cagra.2495s0001, Cagra.1372s0005, Cagra.3264s0007, Cagra.2238s0018, Cagra.14002s0008, Cagra.2021s0006, Cagra.9017s0004, Cagra.4243s0025, Cagra.0495s0040, Cagra.0154s0003, Cagra.11315s0003, Cagra.4395s0219, Cagra.1671s0194, Cagra.4082s0030, Cagra.0228s0015, Cagra.0430s0036, Cagra.0596s0051, Cagra.4395s0153, Cagra.11075s0001, Cagra.1194s0018,
Cagra.1279s0001, Cagra.1671s0323, Cagra.0534s0051, Cagra.3160s0003, Cagra.0946s0009, Cagra.1777s0034, Cagra.5954s0001, Cagra.3807s0039, Cagra.2236s0033, Cagra.2925s0001, Cagra.15150s0004, Cagra.12328s0001, Cagra.0410s0004, Cagra.0133s0043, Cagra.0925s0002, Cagra.1013s0021, Cagra.0570s0005, Cagra.0716s0062, Cagra.17783s0001, Cagra.2238s0098, Cagra.1961s0017, Cagra.1225s0051, Cagra.0605s0047, Cagra.2848s0065, Cagra.0894s0001,
Cagra.0239s0069, Cagra.2374s0055, Cagra.3359s0008, Cagra.1744s0014, Cagra.0381s0013, Cagra.0402s0055, Cagra.18423s0001, Cagra.1150s0009, Cagra.2637s0004, Cagra.12398s0002, Cagra.0701s0031, Cagra.4031s0040, Cagra.3134s0001, Cagra.0664s0059, Cagra.0450s0021, Cagra.0154s0005, Cagra.0495s0021, Cagra.7690s0001, Cagra.5333s0001, Cagra.19572s0003, Cagra.1085s0005, Cagra.2849s0012, Cagra.6254s0046, Cagra.4006s0038, Cagra.1125s0012,
Cagra.5627s0001, Cagra.5541s0001, Cagra.1365s0002, Cagra.1655s0033, Cagra.4936s0002, Cagra.12188s0001, Cagra.2968s0009, Cagra.0605s0079, Cagra.1671s0151, Cagra.6617s0008, Cagra.1725s0134, Cagra.20132s0006, Cagra.0690s0047, Cagra.5588s0017, Cagra.0056s0025, Cagra.0917s0004, Cagra.5458s0002, Cagra.4808s0001, Cagra.13365s0007, Cagra.1671s0363, Cagra.2495s0022, Cagra.0026s0053, Cagra.16111s0009, Cagra.1383s0016, Cagra.0255s0037,
Cagra.20534s0001, Cagra.0380s0002, Cagra.1629s0019, Cagra.3271s0001, Cagra.13766s0001, Cagra.0612s0021, Cagra.10266s0001, Cagra.1961s0091, Cagra.1968s0011, Cagra.2117s0051, Cagra.17208s0001, Cagra.5414s0028, Cagra.0239s0019, Cagra.2925s0015, Cagra.1914s0028, Cagra.0450s0005, Cagra.5414s0044, Cagra.7167s0012, Cagra.3181s0015, Cagra.1626s0016, Cagra.1226s0046, Cagra.3356s0015, Cagra.5518s0001, Cagra.0096s0077, Cagra.26390s0002,
Cagra.3501s0051, Cagra.0605s0080, Cagra.1917s0019, Cagra.1850s0024, Cagra.15017s0005, Cagra.19572s0004, Cagra.1629s0022, Cagra.0334s0017, Cagra.3793s0013, Cagra.1136s0002, Cagra.2519s0025, Cagra.6942s0033, Cagra.1826s0001, Cagra.1225s0098, Cagra.6206s0001, Cagra.0917s0027, Cagra.0824s0035, Cagra.2281s0021, Cagra.1036s0018, Cagra.1110s0004, Cagra.1655s0004, Cagra.1268s0058, Cagra.1968s0030, Cagra.0551s0039, Cagra.2961s0014,
Cagra.4395s0031, Cagra.1725s0130, Cagra.0228s0039, Cagra.0301s0078, Cagra.0202s0066, Cagra.1226s0106, Cagra.6952s0006, Cagra.0062s0006, Cagra.0389s0012, Cagra.14303s0002, Cagra.0686s0088, Cagra.1365s0126, Cagra.0404s0013, Cagra.0917s0071, Cagra.21612s0001, Cagra.0914s0001, Cagra.18459s0004, Cagra.4698s0003, Cagra.0917s0029, Cagra.23712s0001, Cagra.8632s0015, Cagra.0906s0009, Cagra.3992s0001, Cagra.4235s0006, Cagra.4395s0072,
Cagra.5105s0002, Cagra.26726s0001, Cagra.1696s0043, Cagra.2897s0024, Cagra.4396s0049, Cagra.4396s0069, Cagra.12043s0002, Cagra.0751s0008, Cagra.13153s0001, Cagra.2564s0022, Cagra.2516s0028, Cagra.5146s0001, Cagra.4138s0001, Cagra.0179s0032, Cagra.2493s0001, Cagra.2515s0067, Cagra.2623s0004, Cagra.0110s0010, Cagra.0926s0050, Cagra.2836s0001, Cagra.2117s0026, Cagra.0878s0016, Cagra.0824s0121, Cagra.2346s0015, Cagra.10269s0001,
Cagra.5249s0007, Cagra.1629s0040, Cagra.0716s0041, Cagra.0736s0022, Cagra.1372s0033, Cagra.0551s0002, Cagra.4082s0023, Cagra.0808s0016, Cagra.2776s0009, Cagra.7309s0002, Cagra.0363s0001, Cagra.3630s0001, Cagra.1410s0002, Cagra.1383s0033, Cagra.1968s0143, Cagra.12929s0001, Cagra.0618s0001, Cagra.2346s0014, Cagra.1111s0023, Cagra.0566s0009, Cagra.0445s0002, Cagra.1085s0054, Cagra.2346s0005, Cagra.1225s0046, Cagra.0824s0103,
Cagra.2107s0001, Cagra.16219s0003, Cagra.0049s0002, Cagra.1671s0176, Cagra.0568s0167, Cagra.1744s0010, Cagra.0578s0074, Cagra.1718s0018, Cagra.4714s0002, Cagra.1427s0001, Cagra.0946s0044, Cagra.1261s0023, Cagra.1645s0004, Cagra.2097s0026, Cagra.1383s0030, Cagra.1365s0087, Cagra.1772s0015, Cagra.4331s0005, Cagra.0917s0050, Cagra.0026s0002, Cagra.8940s0001, Cagra.0612s0040, Cagra.3373s0051, Cagra.0566s0016, Cagra.1968s0137,
Cagra.2961s0009, Cagra.8248s0008, Cagra.0255s0016, Cagra.1952s0018, Cagra.8372s0012, Cagra.0578s0007, Cagra.1209s0013, Cagra.25738s0001, Cagra.0053s0026, Cagra.0531s0010, Cagra.0342s0044, Cagra.1945s0004, Cagra.1317s0022, Cagra.10510s0012, Cagra.0402s0022, Cagra.0568s0137, Cagra.2238s0011, Cagra.1062s0013, Cagra.3527s0062, Cagra.3954s0006, Cagra.0891s0080, Cagra.2240s0038, Cagra.2381s0018, Cagra.2175s0032, Cagra.1890s0002,
Cagra.5996s0001, Cagra.6160s0033, Cagra.1718s0015, Cagra.1995s0006, Cagra.1211s0003, Cagra.2736s0001, Cagra.0050s0122, Cagra.6160s0028, Cagra.0334s0027, Cagra.0218s0008
